Pathway: Arginine and proline metabolism - Candidatus Ishikawaella capsulata
KEGG pathway icp00330
Organism: Candidatus Ishikawaella capsulata (Prokaryotes > Bacteria > Enterobacteria > Ishikawella)
Genes are placed on KEGG's reference pathway by orthology. The organism may not use every step.
Class: Metabolism > Amino acid metabolism

## Arginine succinyltransferase pathway, arginine => glutamate (module M00879, complete in this genome)
(1) L-Arginine => N2-Succinyl-L-arginine. Succinyl-CoA + L-Arginine <=> CoA + N2-Succinyl-L-arginine (R00832, EC 2.3.1.109). Catalysed by arginine N-succinyltransferase: astA (BAH83493.1).
(2) N2-Succinyl-L-arginine => N2-Succinyl-L-ornithine. N2-Succinyl-L-arginine + 2 H2O <=> N2-Succinyl-L-ornithine + CO2 + 2 Ammonia (R04189, EC 3.5.3.23). Catalysed by succinylarginine dihydrolase: astB (BAH83495.1).
(3) N2-Succinyl-L-ornithine => N-Succinyl-L-glutamate 5-semialdehyde. N2-Succinyl-L-ornithine + 2-Oxoglutarate <=> N-Succinyl-L-glutamate 5-semialdehyde + L-Glutamate (R04217, EC 2.6.1.81). Catalysed by succinylornithine aminotransferase: astC (BAH83492.1).
(4) N-Succinyl-L-glutamate 5-semialdehyde => N-Succinyl-L-glutamate. N-Succinyl-L-glutamate 5-semialdehyde + NAD+ + H2O <=> N-Succinyl-L-glutamate + NADH + H+ (R05049, EC 1.2.1.71). Catalysed by succinylglutamic semialdehyde dehydrogenase: astD (BAH83494.1).
(5) N-Succinyl-L-glutamate => L-Glutamate. N-Succinyl-L-glutamate + H2O <=> L-Glutamate + Succinate (R00411, EC 3.5.1.96). Catalysed by succinylglutamate desuccinylase: astE (ICMP_426).

## Further reactions
  L-erythro-4-Hydroxyglutamate => (4R)-4-Hydroxy-2-oxoglutarate. L-erythro-4-Hydroxyglutamate + 2-Oxoglutarate <=> (4R)-4-Hydroxy-2-oxoglutarate + L-Glutamate (R05052, EC 2.6.1.1). Catalysed by aspartate aminotransferase: aspC (ICMP_593).

## Modules complete in this genome
  Arginine succinyltransferase pathway, arginine => glutamate (M00879)
